A KEGG organism pathway
Organism: Caproicibacterium argilliputei (Prokaryotes > Bacteria > Clostridia > Caproicibacterium)
The steps and any description are KEGG's general ones. This genome's genes are matched to them by orthology.
Only part of this genome's gene assignments is listed here.

[Reactions]
  L-Glutamate => L-Glutamyl 5-phosphate. ATP + L-Glutamate <=> ADP + L-Glutamyl 5-phosphate (R00239, EC 2.7.2.11). Catalysed by glutamate 5-kinase: proB (PXC00_13695).
  L-Glutamyl 5-phosphate => L-Glutamate 5-semialdehyde. L-Glutamate 5-semialdehyde + Orthophosphate + NADP+ <=> L-Glutamyl 5-phosphate + NADPH + H+ (R03313, EC 1.2.1.41). Catalysed by glutamate-5-semialdehyde dehydrogenase: PXC00_13690.

This pathway is Carbapenem biosynthesis - Caproicibacterium argilliputei.
KEGG pathway carl00332
Class: Metabolism > Biosynthesis of other secondary metabolites
